Integrated stress response (ISR) signaling pathway - Stenotrophomonas rhizophila
KEGG pathway srh04156
Organism: Stenotrophomonas rhizophila (Prokaryotes > Bacteria > other Gammaproteobacteria > Stenotrophomonas)
Projected from a reference pathway through KEGG orthologs, so not all of it need apply to this organism.
Class: Cellular Processes > Cell growth and death

[Genes]
- BAY15_1290: histidine kinase [K04079]
- BAY15_1610: heat shock protein 90 [K04079]
- BAY15_tRNA57: tRNA-Met [K14230]
- BAY15_tRNA58: tRNA-Met [K14230]
- BAY15_tRNA63: tRNA-Met [K14230]
- BAY15_tRNA65: tRNA-Met [K14230]
- BAY15_1654: molecular chaperone DnaK [K04043]
- BAY15_3359: molecular chaperone GroEL [K04077; EC 5.6.1.7]
